Organism: Dictyostelium discoideum

Inferred computationally, by protein orthology, from the curated human pathway; names of forms and residue numbers follow that pathway's proteins.

Steps (the source gives no order):

Reaction 1: (2E)-decenoyl-CoA + H2O => (3S)-hydroxydecanoyl-CoA
tdec2-CoA + H2O -> (S)-Hydroxydecanoyl-CoA
Takes place in: mitochondrial matrix
Enzyme or catalyst: ECHS1 hexamer, enoyl-CoA hydratase activity (active unit: ECHS1) (EC 4.2.1.17)
Where:
  tdec2-CoA = trans-dec-2-enoyl-CoA(4-)
  (S)-Hydroxydecanoyl-CoA = (S)-3-hydroxydecanoyl-CoA(4-)
  ECHS1 hexamer = complex of 6 ECHS1
References, PMID: 13295248

Reaction 2: MECR dimer reduces tdec2-CoA to DEC-CoA
tdec2-CoA + NADPH + H+ -> NADP+ + DEC-CoA
Takes place in: mitochondrial matrix
Enzyme or catalyst: MECR dimer, trans-2-enoyl-CoA reductase (NADPH) activity (EC 1.3.1.38)
Where:
  DEC-CoA = decanoyl-CoA(4-)
  MECR dimer = complex of 2 MECR
References, PMID: 12654921, 18479707

Genes (2): echs1, mecr

Name of the pathway: Beta oxidation of decanoyl-CoA to octanoyl-CoA-CoA
Reactome R-DDI-77346; GO: fatty acid beta-oxidation (GO:0006635)

Parent pathway: mitochondrial fatty acid beta-oxidation of saturated fatty acids